# Monobactam biosynthesis - Aeromonas veronii B565
KEGG pathway avr00261
Organism: Aeromonas veronii B565 (Prokaryotes > Bacteria > other Gammaproteobacteria > Aeromonas)
Derived from the reference map by orthology, which does not show that the pathway is active here.
Class: Metabolism > Biosynthesis of other secondary metabolites

Monobactams are beta-lactam antibiotics containing a monocyclic beta-lactam nucleus, which is structurally different from penicillin and cephalosporin core structures with another fused ring. This diagram shows biosynthesis of nocardicin A, a naturally occurring monobactam, via the pentapeptide formed by condensation of L-4-hydroxyphenylglycine (L-pHPG), L-arginine and L-serine. Other naturally occurring monobactams are also shown but the biosynthetic pathway is not yet fully characterized. Sulfazecin and other 3-aminomonobactamic acid derivatives are derived from serine or threonine, and tabtoxinine-beta-lactam is a phytotoxin. Aztreonam, a synthetic monobactam originally isolated as SQ 26,180 from Chromobacterium violaceum, is the first clinically used monobactam.

Reactions:
* L-Aspartate => 4-Phospho-L-aspartate. ATP + L-Aspartate <=> ADP + 4-Phospho-L-aspartate (R00480, EC 2.7.2.4). Catalysed by aspartate kinase: B565_1576, B565_3601; bifunctional aspartokinase / homoserine dehydrogenase 1: B565_2813; bifunctional aspartokinase / homoserine dehydrogenase 2: B565_3570.
* Sulfate => Adenylyl sulfate. ATP + Sulfate <=> Diphosphate + Adenylyl sulfate (R00529, EC 2.7.7.4). Catalysed by sulfate adenylyltransferase subunit 1: B565_0635; sulfate adenylyltransferase subunit 2: B565_0634.
* Pyruvate + L-Aspartate 4-semialdehyde => (2S,4S)-4-Hydroxy-2,3,4,5-tetrahydrodipicolinate. L-Aspartate 4-semialdehyde + Pyruvate <=> (2S,4S)-4-Hydroxy-2,3,4,5-tetrahydrodipicolinate + H2O (R10147, EC 4.3.3.7). Catalysed by 4-hydroxy-tetrahydrodipicolinate synthase: B565_3342, B565_3574.
* (2S,4S)-4-Hydroxy-2,3,4,5-tetrahydrodipicolinate => 2,3,4,5-Tetrahydrodipicolinate. 2,3,4,5-Tetrahydrodipicolinate + NAD+ + H2O <=> (2S,4S)-4-Hydroxy-2,3,4,5-tetrahydrodipicolinate + NADH + H+ (R04198, EC 1.17.1.8). Catalysed by 4-hydroxy-tetrahydrodipicolinate reductase: B565_1411.
* (2S,4S)-4-Hydroxy-2,3,4,5-tetrahydrodipicolinate => 2,3,4,5-Tetrahydrodipicolinate. 2,3,4,5-Tetrahydrodipicolinate + NADP+ + H2O <=> (2S,4S)-4-Hydroxy-2,3,4,5-tetrahydrodipicolinate + NADPH + H+ (R04199, EC 1.17.1.8). Catalysed by 4-hydroxy-tetrahydrodipicolinate reductase: B565_1411.

Other genes on the map:
* B565_1559: Aspartate-semialdehyde dehydrogenase [K00133; EC 1.2.1.11]
* B565_2098: Aspartate-semialdehyde dehydrogenase Asd [K00133; EC 1.2.1.11]
